pyridoxal 5'-phosphate salvage I

Organism: Bacillus subtilis 168
Source: BsubCyc 2.6
This pathway was predicted computationally in this organism.

Steps:
1. ATP + pyridoxamine => H+ + ADP + pyridoxamine 5'-phosphate (EC 2.7.1.35; PYRAMKIN-RXN)
   enzyme: pyridoxine, pyridoxal, and pyridoxamine kinase, encoded by pdxK (BSU38020)
2. oxygen + H2O + pyridoxamine 5'-phosphate => ammonium + hydrogen peroxide + pyridoxal 5'-phosphate (EC 1.4.3.5; PMPOXI-RXN)
   no enzyme is linked to this step in the database
3. ATP + pyridoxine => H+ + ADP + pyridoxine 5'-phosphate (EC 2.7.1.35; PNKIN-RXN)
   enzyme: pyridoxine kinase, encoded by pdxK (BSU38020)
4. oxygen + pyridoxine 5'-phosphate => hydrogen peroxide + pyridoxal 5'-phosphate (EC 1.4.3.5; PNPOXI-RXN)
   no enzyme is linked to this step in the database
5. ATP + pyridoxal => H+ + ADP + pyridoxal 5'-phosphate (EC 2.7.1.35; PYRIDOXKIN-RXN)
   enzyme: pyridoxine, pyridoxal, and pyridoxamine kinase, encoded by pdxK (BSU38020)

Genes (1): pdxK

Identifier: PLPSAL-PWY
Synonyms: vitamin B6 salvage I
Pathway class: Vitamin B6 Biosynthesis
Evidence: computational
